Lipopolysaccharide biosynthesis - Pontibacter korlensis
KEGG pathway pko00540
Organism: Pontibacter korlensis (Prokaryotes > Bacteria > Bacteroidota > Pontibacter)
Genes are placed on KEGG's reference pathway by orthology. The organism may not use every step.
Class: Metabolism > Glycan biosynthesis and metabolism

Lipopolysaccharide (LPS) is the major component of the outer membrane of Gram-negative bacteria consisting of three domains: a hydrophobic anchor called lipid A, a non-repeating core oligosaccharide (OS) and a repetitive glycan polymer called O-antigen or O-polysaccharide (O-PS). The enzymes for the biosynthesis of lipid A are well conserved among Gram-negative bacterial species. The core OS connecting lipid A with O-antigen is divided into inner and outer parts. Five core types, K-12 and R1-R4, are identified in Escherichia coli, with the common inner part composed of Kdo (ketodeoxyoctulosonic acid) and Hep (heptose) residues and the outer part made of various sugar residues. O-antigen is the most variable part used for serotyping of pathogenic Escherichia coli, where about 170 types are known. All three domains are involved in toxicity, pathogenicity, antimicrobial resistance and other activities.

KDO2-lipid A biosynthesis, Raetz pathway, LpxL-LpxM type (module M00060, partly present):
1. UDP-N-acetyl-alpha-D-glucosamine => UDP-3-O-(3-hydroxytetradecanoyl)-N-acetylglucosamine. (3R)-3-Hydroxytetradecanoyl-[acyl-carrier protein] + UDP-N-acetyl-alpha-D-glucosamine <=> Acyl-carrier protein + UDP-3-O-(3-hydroxytetradecanoyl)-N-acetylglucosamine (R04567, EC 2.3.1.129). Catalysed by UDP-N-acetylglucosamine acyltransferase: PKOR_00915.
2. UDP-3-O-(3-hydroxytetradecanoyl)-N-acetylglucosamine => UDP-3-O-(3-hydroxytetradecanoyl)-D-glucosamine. UDP-3-O-(3-hydroxytetradecanoyl)-N-acetylglucosamine + H2O <=> UDP-3-O-(3-hydroxytetradecanoyl)-D-glucosamine + Acetate (R04587, EC 3.5.1.108). Catalysed by UDP-3-O-[3-hydroxymyristoyl] N-acetylglucosamine deacetylase / 3-hydroxyacyl-[acyl-carrier-protein] dehydratase: PKOR_00910.
3. UDP-3-O-(3-hydroxytetradecanoyl)-D-glucosamine => UDP-2,3-bis(3-hydroxytetradecanoyl)glucosamine. UDP-3-O-(3-hydroxytetradecanoyl)-D-glucosamine + (3R)-3-Hydroxytetradecanoyl-[acyl-carrier protein] <=> UDP-2,3-bis(3-hydroxytetradecanoyl)glucosamine + Acyl-carrier protein (R04550, EC 2.3.1.191). Catalysed by UDP-3-O-[3-hydroxymyristoyl] glucosamine N-acyltransferase: PKOR_00905.
4. UDP-2,3-bis(3-hydroxytetradecanoyl)glucosamine => Lipid X. UDP-2,3-bis(3-hydroxytetradecanoyl)glucosamine + H2O <=> UMP + Lipid X (R04549, EC 3.6.1.54). Catalysed by UDP-2,3-diacylglucosamine hydrolase: PKOR_09160.
5. UDP-2,3-bis(3-hydroxytetradecanoyl)glucosamine + Lipid X => Lipid A disaccharide. UDP-2,3-bis(3-hydroxytetradecanoyl)glucosamine + Lipid X <=> UDP + Lipid A disaccharide (R04606, EC 2.4.1.182). Catalysed by lipid-A-disaccharide synthase: PKOR_11115.
6. Lipid A disaccharide => 2,3,2'3'-Tetrakis(3-hydroxytetradecanoyl)-D-glucosaminyl-1,6-beta-D-glucosamine 1,4'-bisphosphate. ATP + Lipid A disaccharide <=> ADP + 2,3,2'3'-Tetrakis(3-hydroxytetradecanoyl)-D-glucosaminyl-1,6-beta-D-glucosamine 1,4'-bisphosphate (R04657, EC 2.7.1.130). Catalysed by tetraacyldisaccharide 4'-kinase: PKOR_18720.
7. 2,3,2'3'-Tetrakis(3-hydroxytetradecanoyl)-D-glucosaminyl-1,6-beta-D-glucosamine 1,4'-bisphosphate => 3-Deoxy-D-manno-octulosonyl-lipid IV(A). 2,3,2'3'-Tetrakis(3-hydroxytetradecanoyl)-D-glucosaminyl-1,6-beta-D-glucosamine 1,4'-bisphosphate + CMP-3-deoxy-D-manno-octulosonate <=> 3-Deoxy-D-manno-octulosonyl-lipid IV(A) + CMP (R04658, EC 2.4.99.12). Catalysed by 3-deoxy-D-manno-octulosonic-acid transferase: PKOR_10220.
8. 3-Deoxy-D-manno-octulosonyl-lipid IV(A) => KDO2-lipid IVA. 3-Deoxy-D-manno-octulosonyl-lipid IV(A) + CMP-3-deoxy-D-manno-octulosonate <=> KDO2-lipid IVA + CMP (R05074, EC 2.4.99.13). Catalysed by 3-deoxy-D-manno-octulosonic-acid transferase: PKOR_10220.
9. KDO2-lipid IVA => Lauroyl-KDO2-lipid IV(A). Dodecanoyl-[acyl-carrier protein] + KDO2-lipid IVA <=> Lauroyl-KDO2-lipid IV(A) + Acyl-carrier protein (R05146, EC 2.3.1.241). Catalysed by Kdo2-lipid IVA lauroyltransferase/acyltransferase: PKOR_12370.
10. Lauroyl-KDO2-lipid IV(A) => KDO2-lipid A. Reaction R05075. No gene is listed for this step.

Further reactions:
* Octadecanoyl-[acyl-carrier protein] + H. pylori KDO2-lipid IVA <=> Stearoyl-KDO2-lipid IVA + Acyl-carrier protein (R12193, EC 2.3.1.-). Catalysed by Kdo2-lipid IVA lauroyltransferase/acyltransferase: PKOR_12370.
* 3-Deoxy-D-manno-octulosonyl-lipid IV(A) + CMP-3-deoxy-D-manno-octulosonate <=> Di[3-deoxy-D-manno-octulosonyl]-lipid IV(A) + CMP (R06285, EC 2.4.99.13). Catalysed by 3-deoxy-D-manno-octulosonic-acid transferase: PKOR_10220.

Other genes on the map:
* PKOR_09590: heptosyltransferase [K02843; EC 2.4.99.24]
